Organism: Streptomyces phyllanthi. Proteins placed by automatic annotation (unreviewed entries).

Sub-pathway: phenylpyruvate from prephenate
Step 1 of 1: prephenate dehydratase (EC 4.2.1.51). Genes: pheA (FNH04_02450, A0A5N8VVP6)
  prephenate + H(+) = 3-phenylpyruvate + CO2 + H2O [RHEA:21648]

Pathway: L-phenylalanine biosynthesis (amino-acid biosynthesis) in Streptomyces phyllanthi.
